# Lipodermatosclerosis

Organism: Mus musculus
Source: Rat Genome Database disease ontology annotations
Evidence codes: ISO sequence orthology

Genes annotated directly (1):
- Col1a1 (collagen, type I, alpha 1): ISO PMID:15727634

Identifier: DOID:9008462
Synonyms: Acute lipodermatosclerosis
Parent terms: is a dermatitis; is a localized scleroderma
